Valine, leucine, and isoleucine metabolism in Clostridium tetani E88 Massachusetts substr E88
Subsystem of EMBL GEMs Clostridium tetani E88 Massachusetts substr E88, a genome-scale metabolic model of Clostridium tetani E88 Massachusetts substr E88. It holds 4 reactions and 2 genes.
The model file names no subsystems; reactions are grouped by the subsystem or pathway that their identifiers have in BiGG, VMH, KEGG or MetaCyc, so a group may be only a fragment of its pathway.

reaction | equation | compartment | EC | gene rule | PMID
Isoleucine transaminase | 2-Oxoglutarate + L-Isoleucine ⇌ (S)-3-Methyl-2-oxopentanoate + L-Glutamate | cytosol | 2.6.1.42 | CTC_RS09005 | -
Leucine transaminase | 2-Oxoglutarate + L-Leucine ⇌ 4-Methyl-2-oxopentanoate + L-Glutamate | cytosol | 2.6.1.67 | CTC_RS09005 | -
Valine transaminase | 2-Oxoglutarate + L-Valine ⇌ 3-Methyl-2-oxobutanoate + L-Glutamate | cytosol | 2.6.1.6 | CTC_RS09005 | -
L-threonine deaminase | L-Threonine → 2-Oxobutanoate + Ammonium | cytosol | 4.3.1.19 | ilvA | -